# Esr1
Organism: Rattus norvegicus (translated from human by orthology)
Evidence: text mining, prediction, high-throughput screens or automatic expansion of pathway diagrams; not curated as such by hand
Identifier: P06211
Protein name: Estrogen receptor

Text-mined or predicted regulation:
Phosphorylation at Ser123 by Egf [BEL-Large-Corpus, REACH, RLIMS-P, Sparser; PMID 12118371, 14764652, 19470835, 25062775, 27564112, 29373839, 30208932, 7491495]; Esr1 [REACH, Sparser; PMID 16168121, 20397301, 21840388, 22446104, 24707871, 29867480]; Esr2 [REACH; PMID 20397301, 24707871, 29867480]; Ret [REACH, Sparser; PMID 22295213, 23151593]; Igf1 [REACH, Sparser; PMID 25062775, 28096479]; Src [REACH; PMID 25597633]; Pgr [REACH; PMID 16168121]; Rb1 [REACH; PMID 16168121]; F7EW79 [REACH; PMID 31867329]; Nampt [REACH, Sparser; PMID 30034315]; A0A0G2JSI8 [REACH; PMID 26487496]; Lep [REACH; PMID 24631339]; Tlr2 [REACH, Sparser; PMID 24371584]; Il6 [REACH, Sparser; PMID 25943392]; Igfbp5 [REACH; PMID 23499909]; Igfbp4 [REACH; PMID 23499909]; A6K1V7 [REACH; PMID 32001259]; Dbt [REACH, Sparser; PMID 18045504]; A6HJD2 [REACH; PMID 18997820]; Cbl [REACH; PMID 29114012]; Tfrc [REACH; PMID 32697984]; Cpsf4 [Sparser; PMID 24586459]; Glul [Sparser; PMID 27825720]; A6JLG1 [Sparser; PMID 29137354]; Ppp1r3a [Sparser; PMID 24508513]; Mtor [Sparser; PMID 34711683]; Cdk1 [KEA; PMID 17570479]